Lipid IV(A) biosynthesis in Ramlibacter rhizophilus

Class: Glycolipid biosynthesis. Proteins placed by automatic annotation (unreviewed entries).

Sub-pathway: lipid IV(A) from (3R)-3-hydroxytetradecanoyl-[acyl-carrier-protein] and UDP-N-acetyl-alpha-D-glucosamine
Step 1 of 6: acyl-[acyl-carrier-protein]--UDP-N-acetylglucosamine O-acyltransferase (EC 2.3.1.129). Genes: lpxA (EZ242_09635, A0A4Z0BUF9)
  a (3R)-hydroxyacyl-[ACP] + UDP-N-acetyl-alpha-D-glucosamine = a UDP-3-O-[(3R)-3-hydroxyacyl]-N-acetyl-alpha-D-glucosamine + holo-[ACP] [RHEA:67812]
Step 2 of 6: UDP-3-O-acyl-N-acetylglucosamine deacetylase (EC 3.5.1.108). Genes: lpxC (EZ242_11380, A0A4Z0BNB4)
  a UDP-3-O-[(3R)-3-hydroxyacyl]-N-acetyl-alpha-D-glucosamine + H2O = a UDP-3-O-[(3R)-3-hydroxyacyl]-alpha-D-glucosamine + acetate [RHEA:67816]
Step 4 of 6: UDP-2,3-diacylglucosamine diphosphatase (EC 3.6.1.54). Genes: lpxH (EZ242_02635, A0A4Z0C1I4)
  UDP-2-N,3-O-bis[(3R)-3-hydroxytetradecanoyl]-alpha-D-glucosamine + H2O = 2-N,3-O-bis[(3R)-3-hydroxytetradecanoyl]-alpha-D-glucosaminyl 1-phosphate + UMP + 2 H(+) [RHEA:25213]
Step 6 of 6: tetraacyldisaccharide 4'-kinase (EC 2.7.1.130). Genes: lpxK (EZ242_03180, A0A4Z0BZJ0)
  a lipid A disaccharide + ATP = a lipid IVA + ADP + H(+) [RHEA:67840]
